One subsystem of EMBL GEMs Bryobacter aggregatus MPL3, a genome-scale metabolic model of Bryobacter aggregatus MPL3: 4 reactions and 1 gene.
The model file names no subsystems; reactions are grouped by the subsystem or pathway that their identifiers have in BiGG, VMH, KEGG or MetaCyc, so a group may be only a fragment of its pathway.

1. Acetyl CoA C acyltransferase  decanoyl CoA, EC 2.3.1.16
   Acetyl-CoA + Decanoyl CoA <=> 3-Oxododecanoyl-CoA + CoA  (cytosol)

2. Acetyl CoA C acyltransferase  dodecanoyl CoA
   Acetyl-CoA + Dodecanoyl CoA n C120CoA <=> 3-Oxotetradecanoyl-CoA + CoA  (cytosol)

3. Acyl CoA dehydrogenase  decanoyl CoA, EC 1.1.1, 1.3.99.3
   NAD+ + Decanoyl CoA <=> Trans-Dec-2-enoyl-CoA + H+ + NADH  (cytosol)
   Genes: WP_031498850.1

4. Acyl CoA dehydrogenase  dodecanoyl CoA
   NAD+ + Dodecanoyl CoA n C120CoA <=> H+ + NADH + Trans Dodec 2 enoyl CoA  (cytosol)
   Genes: WP_031498850.1

Subsystem: Lipids